MapMan bin: RNA processing > RNA modification > adenosine deamination > tRNA adenosine deaminase (TAD1)
Species: Triticum aestivum
Database: MapMan bin assignment (PLAZA 5.0)
Identifier: 16.5.1.1
Parent bin: RNA processing > RNA modification > adenosine deamination

Genes assigned to this bin (4):
- LOC123191127 (tRNA-specific adenosine deaminase TAD1)
- LOC123047506 (tRNA-specific adenosine deaminase TAD1)
- LOC123050716 (tRNA-specific adenosine deaminase TAD1)
- LOC123047505 (tRNA-specific adenosine deaminase TAD1)
